Pyridoxal 5'-phosphate salvage in Zobellella endophytica

Class: Cofactor metabolism. Proteins placed by automatic annotation (unreviewed entries).

Sub-pathway: pyridoxal 5'-phosphate from pyridoxine 5'-phosphate
Step 1 of 1: pyridoxal 5'-phosphate synthase (EC 1.4.3.5). Genes: pdxH (C7H85_05620, A0A2P7R7C6)
  pyridoxine 5'-phosphate + O2 = pyridoxal 5'-phosphate + H2O2 [RHEA:15149]
  pyridoxamine 5'-phosphate + O2 + H2O = pyridoxal 5'-phosphate + H2O2 + NH4(+) [RHEA:15817]
